Phospholipid metabolism in Pelotomaculum propionicicum

Class: Lipid metabolism. Proteins placed by automatic annotation (unreviewed entries).

Member: acyl phosphate:glycerol-3-phosphate acyltransferase (EC 2.3.1.275). Genes: plsY (Pmgp_01372, A0A4Y7RRZ5)
  an acyl phosphate + sn-glycerol 3-phosphate = a 1-acyl-sn-glycero-3-phosphate + phosphate [RHEA:34075]
Member: phosphate acyltransferase (EC 2.3.1.274). Genes: plsX (Pmgp_01239, A0A4Y7RT72)
  a fatty acyl-[ACP] + phosphate = an acyl phosphate + holo-[ACP] [RHEA:42292]
